A KEGG organism pathway
Organism: Polaromonas naphthalenivorans (Prokaryotes > Bacteria > Betaproteobacteria > Polaromonas)
The steps and any description are KEGG's general ones. This genome's genes are matched to them by orthology.

Reaction sequence 1
(1) 3-Phospho-D-glycerate => 3-Phosphonooxypyruvate. 3-Phospho-D-glycerate + NAD+ <=> 3-Phosphonooxypyruvate + NADH + H+ (R01513, EC 1.1.1.95). Catalysed by D-3-phosphoglycerate dehydrogenase / 2-oxoglutarate reductase: Pnap_1854, Pnap_1916.
(2) 3-Phosphonooxypyruvate => O-Phospho-L-serine. O-Phospho-L-serine + 2-Oxoglutarate <=> 3-Phosphonooxypyruvate + L-Glutamate (R04173, EC 2.6.1.52). Catalysed by phosphoserine aminotransferase: Pnap_2792.
(3) O-Phospho-L-serine => L-Serine. O-Phospho-L-serine + H2O <=> L-Serine + Orthophosphate (R00582, EC 3.1.3.3). Catalysed by phosphoserine phosphatase: Pnap_2554.

Reaction sequence 2 (genes listed for only part of it)
(1) Glycine => L-Serine. 5,10-Methylenetetrahydrofolate + Glycine + H2O <=> Tetrahydrofolate + L-Serine (R00945, EC 2.1.2.1). Catalysed by glycine hydroxymethyltransferase: Pnap_2907.
(2) L-Serine => Hydroxypyruvate. Reaction R00588. No gene is listed for this step.
(3) Hydroxypyruvate => D-Glycerate. Reaction R01388. No gene is listed for this step.
(4) D-Glycerate => 2-Phospho-D-glycerate. D-Glycerate + ATP <=> 2-Phospho-D-glycerate + ADP (R08572, EC 2.7.1.165). Catalysed by glycerate 2-kinase: Pnap_1018.
(5) 2-Phospho-D-glycerate <=> Phosphoenolpyruvate. 2-Phospho-D-glycerate <=> Phosphoenolpyruvate + H2O (R00658, EC 4.2.1.11). Catalysed by enolase 1/2/3: Pnap_1183.
(6) Phosphoenolpyruvate => Oxaloacetate. Orthophosphate + Oxaloacetate <=> H2O + Phosphoenolpyruvate + CO2 (R00345, EC 4.1.1.31). Catalysed by phosphoenolpyruvate carboxylase: Pnap_3091.
(7) Oxaloacetate => (S)-Malate. (S)-Malate + NAD+ <=> Oxaloacetate + NADH + H+ (R00342, EC 1.1.1.37). Catalysed by malate dehydrogenase: Pnap_3030.
(8) (S)-Malate => L-Malyl-CoA. Reaction R01256. No gene is listed for this step.
(9) L-Malyl-CoA => Glyoxylate. Reaction R00473. No gene is listed for this step.
(10) Glyoxylate => Glycine. Reaction R00588. No gene is listed for this step.

Reaction sequence 3 (genes listed for only part of it)
(1) Formaldehyde => Glycerone. Reaction R01440. No gene is listed for this step.
(2) Glycerone => Glycerone phosphate. Reaction R01011. No gene is listed for this step.
(3) Glycerone phosphate <=> D-Fructose 1,6-bisphosphate. D-Fructose 1,6-bisphosphate <=> Glycerone phosphate + D-Glyceraldehyde 3-phosphate (R01068, EC 4.1.2.13). Catalysed by fructose-bisphosphate aldolase, class II: Pnap_1988, Pnap_3869.
(4) D-Fructose 1,6-bisphosphate => D-Fructose 6-phosphate. D-Fructose 1,6-bisphosphate + H2O <=> D-Fructose 6-phosphate + Orthophosphate (R00762, EC 3.1.3.11). Catalysed by fructose-1,6-bisphosphatase I / sedoheptulose-1,7-bisphosphatase: Pnap_1982; fructose-1,6-bisphosphatase I: Pnap_1067.

Further reactions
Acetate <=> Acetyl phosphate. ATP + Acetate <=> ADP + Acetyl phosphate (R00315, EC 2.7.2.1). Catalysed by acetate kinase: Pnap_3569, Pnap_4498, Pnap_4526.
Acetyl phosphate <=> Acetyl-CoA. Acetyl-CoA + Orthophosphate <=> CoA + Acetyl phosphate (R00230, EC 2.3.1.8). Catalysed by phosphate acetyltransferase: Pnap_3568.
Acetate <=> Acetyl-CoA. ATP + Acetate + CoA <=> AMP + Diphosphate + Acetyl-CoA (R00235, EC 6.2.1.1). Catalysed by acetyl-CoA synthetase: Pnap_2880.
(2R)-3-Sulfolactate => 3-Sulfopyruvate. (2R)-3-Sulfolactate + NAD+ <=> 3-Sulfopyruvate + NADH + H+ (R07136, EC 1.1.1.37). Catalysed by malate dehydrogenase: Pnap_3030.
D-Fructose 6-phosphate => D-Fructose 1,6-bisphosphate. ATP + D-Fructose 6-phosphate <=> ADP + D-Fructose 1,6-bisphosphate (R00756, EC 2.7.1.11). Catalysed by 6-phosphofructokinase 2: Pnap_2080; ATP-dependent phosphofructokinase / diphosphate-dependent phosphofructokinase: Pnap_3557.
L-Serine => 5,10-Methylenetetrahydromethanopterin. L-Serine + 5,6,7,8-Tetrahydromethanopterin <=> 5,10-Methylenetetrahydromethanopterin + Glycine + H2O (R09099, EC 2.1.2.1). Catalysed by glycine hydroxymethyltransferase: Pnap_2907.
2-Phospho-D-glycerate <=> 3-Phospho-D-glycerate (R01518, EC 5.4.2.11). Catalysed by 2,3-bisphosphoglycerate-dependent phosphoglycerate mutase: Pnap_0927; 2,3-bisphosphoglycerate-dependent phosphoglycerate mutase: Pnap_0514.
Formate => CO2. Formate + NAD+ <=> H+ + CO2 + NADH (R00519, EC 1.17.1.9). Catalysed by formate dehydrogenase major subunit: Pnap_0834; formate dehydrogenase iron-sulfur subunit: Pnap_0835; formate dehydrogenase subunit gamma: Pnap_0837; formate dehydrogenase beta subunit: Pnap_0825.
Pyruvate => Phosphoenolpyruvate. ATP + Pyruvate + H2O <=> AMP + Phosphoenolpyruvate + Orthophosphate (R00199, EC 2.7.9.2). Catalysed by pyruvate, water dikinase: Pnap_2081, Pnap_2399.
S-(Hydroxymethyl)glutathione => S-Formylglutathione. S-(Hydroxymethyl)glutathione + NAD+ <=> S-Formylglutathione + NADH + H+ (R06983, EC 1.1.1.284). Catalysed by S-(hydroxymethyl)glutathione dehydrogenase / alcohol dehydrogenase: Pnap_1230.
S-Formylglutathione => Formate. S-Formylglutathione + H2O <=> Formate + Glutathione (R00527, EC 3.1.2.12). Catalysed by S-formylglutathione hydrolase: Pnap_1229.

Name of this pathway: Methane metabolism - Polaromonas naphthalenivorans
KEGG pathway pna00680
Class: Metabolism > Energy metabolism

Methane is metabolized principally by methanotrophs and methanogens in the global carbon cycle. Methanotrophs consume methane as the only source of carbon, while methanogens produce methane as a metabolic byproduct. Methylotrophs, which are microorganisms that can obtain energy for growth by oxidizing one-carbon compounds, such as methanol and methane, are situated between methanotrophs and methanogens. Methanogens can obtain energy for growth by converting a limited number of substrates to methane under anaerobic conditions. Three types of methanogenic pathways are known: CO2 to methane, methanol to methane, and acetate to methane. Methanogens use 2-mercaptoethanesulfonate (CoM; coenzyme M) as the terminal methyl carrier in methanogenesis and have four enzymes for CoM biosynthesis. Coenzyme B-Coenzyme M heterodisulfide reductase (Hdr), requiring for the final reaction steps of methanogenic pathway, is divided into two types: cytoplasmic HdrABC in most methanogens and membrane-bound HdrED in Methanosarcina species. In methanotrophs and methyltrophs methane is oxidized to form formaldehyde, which is at the diverging point for further oxidation to CO2 for energy source and assimilation for biosynthesis. There are three pathways that convert formaldehyde to C2 or C3 compounds: serine pathway, ribulose monophosphate pathway, and xylulose monophosphate pathway. The first two pathways are found in prokaryotes and the third is found in yeast. As a special case of methylotrophs, various amines can be used as carbon sources in trimethylamine metabolism.

Modules complete in this genome
Serine biosynthesis, glycerate-3P => serine (M00020)
